# Propanoate metabolism - Panicum virgatum (switchgrass)
KEGG pathway pvir00640
Organism: Panicum virgatum (switchgrass) (Eukaryotes > Plants > Monocots > Grass family)
Derived from the reference map by orthology, which does not show that the pathway is active here.
Class: Metabolism > Carbohydrate metabolism

## Malonate semialdehyde pathway, propanoyl-CoA => acetyl-CoA (module M00013, partly present)
1. Propanoyl-CoA <=> Propenoyl-CoA. Propanoyl-CoA + Oxygen <=> Propenoyl-CoA + Hydrogen peroxide (R12356, EC 1.3.3.6). Catalysed by acyl-CoA oxidase: 120669843, 120702698, 120703671, 120703685, 120704807, 120705913, 120675654, 120697535, 120667303, 120667306, 120684567.
2. Propenoyl-CoA <=> 3-Hydroxypropionyl-CoA. 3-Hydroxypropionyl-CoA <=> Propenoyl-CoA + H2O (R03045, EC 4.2.1.17). Catalysed by enoyl-CoA hydratase: 120687554, 120652596.
3. 3-Hydroxypropionyl-CoA => 3-Hydroxypropanoate. 3-Hydroxypropanoate + CoA <=> 3-Hydroxypropionyl-CoA + H2O (R03158, EC 3.1.2.4). Catalysed by 3-hydroxyisobutyryl-CoA hydrolase: 120671034, 120688103, 120703808, 120644816, 120644972, 120691074, 120708059, 120651589, 120651739.
4. 3-Hydroxypropanoate <=> 3-Oxopropanoate. 3-Hydroxypropanoate + NAD+ <=> 3-Oxopropanoate + NADH + H+ (R01608, EC 1.1.1.59). Catalysed by 3-hydroxyisobutyrate/3-hydroxypropionate dehydrogenase: 120704217, 120668435.
5. 3-Oxopropanoate => Acetyl-CoA. 3-Oxopropanoate + CoA + NAD+ <=> Acetyl-CoA + CO2 + NADH + H+ (R00705, EC 1.2.1.18, 1.2.1.27). Catalysed by malonate-semialdehyde dehydrogenase (acetylating) / methylmalonate-semialdehyde dehydrogenase: 120659591, 120664742. Alternatively: 3-Oxopropanoate + CoA + NADP+ <=> Acetyl-CoA + CO2 + NADPH + H+ (R00706, EC 1.2.1.18). Catalysed by malonate-semialdehyde dehydrogenase (acetylating) / methylmalonate-semialdehyde dehydrogenase: 120659591, 120664742.

## Further reactions
Propanoyl-CoA <=> Propionyladenylate. Propionyladenylate + CoA <=> AMP + Propanoyl-CoA (R00926, EC 6.2.1.1). Catalysed by acetyl-CoA synthetase: 120640867, 120655903, 120703305, 120681824.
Propionyladenylate <=> Propanoate. ATP + Propanoate <=> Diphosphate + Propionyladenylate (R01354, EC 6.2.1.1). Catalysed by acetyl-CoA synthetase: 120640867, 120655903, 120703305, 120681824.
Thiamin diphosphate + 2-Oxobutanoate => 2-(alpha-Hydroxypropyl)thiamine diphosphate. 2-Oxobutanoate + Thiamin diphosphate <=> 2-(alpha-Hydroxypropyl)thiamine diphosphate + CO2 (R10996, EC 1.2.4.4). Catalysed by 2-oxoisovalerate dehydrogenase E1 component subunit alpha: 120663759, 120696886; 2-oxoisovalerate dehydrogenase E1 component subunit beta: 120659436, 120663023.
2-(alpha-Hydroxypropyl)thiamine diphosphate + Enzyme N6-(lipoyl)lysine <=> Enzyme N6-(S-propyldihydrolipoyl)lysine + Thiamin diphosphate (R10997, EC 1.2.4.4). Catalysed by 2-oxoisovalerate dehydrogenase E1 component subunit alpha: 120663759, 120696886; 2-oxoisovalerate dehydrogenase E1 component subunit beta: 120659436, 120663023.
Enzyme N6-(S-propyldihydrolipoyl)lysine => Enzyme N6-(dihydrolipoyl)lysine + Propanoyl-CoA. Propanoyl-CoA + Enzyme N6-(dihydrolipoyl)lysine <=> CoA + Enzyme N6-(S-propyldihydrolipoyl)lysine (R10998, EC 2.3.1.168). Catalysed by 2-oxoisovalerate dehydrogenase E2 component (dihydrolipoyl transacylase): 120673405, 120706735.
Enzyme N6-(dihydrolipoyl)lysine => Enzyme N6-(lipoyl)lysine. Enzyme N6-(dihydrolipoyl)lysine + NAD+ <=> Enzyme N6-(lipoyl)lysine + NADH + H+ (R07618, EC 1.8.1.4). Catalysed by dihydrolipoyl dehydrogenase: 120673181, 120674237, 120706801, 120706830, 120697498, 120697513, 120667258, 120667284.
Acetyl-CoA => Malonyl-CoA. ATP + Acetyl-CoA + HCO3- <=> ADP + Orthophosphate + Malonyl-CoA (R00742, EC 6.4.1.2). Catalysed by acetyl-CoA carboxylase / biotin carboxylase 1: 120639673, 120688387, 120680702, 120651241.
Malonyl-CoA => Acetyl-CoA. Malonyl-CoA <=> Acetyl-CoA + CO2 (R00233, EC 4.1.1.9). Catalysed by malonyl-CoA decarboxylase: 120660589, 120678835.
(S)-Methylmalonate semialdehyde => Propanoyl-CoA. (S)-Methylmalonate semialdehyde + CoA + NAD+ <=> Propanoyl-CoA + CO2 + NADH + H+ (R00935, EC 1.2.1.27). Catalysed by malonate-semialdehyde dehydrogenase (acetylating) / methylmalonate-semialdehyde dehydrogenase: 120659591, 120664742.
Succinate <=> Succinyl-CoA. GTP + Succinate + CoA <=> GDP + Orthophosphate + Succinyl-CoA (R00432, EC 6.2.1.4). Catalysed by succinyl-CoA synthetase alpha subunit: 120661776, 120692640; succinyl-CoA synthetase beta subunit: 120656484, 120709067.
2-Hydroxybutanoic acid <=> 2-Oxobutanoate. 2-Hydroxybutanoic acid + NAD+ <=> 2-Oxobutanoate + NADH + H+ (R01000, EC 1.1.1.27). Catalysed by L-lactate dehydrogenase: 120667271, 120668261, 120639296, 120654371, 120654372.
